A KEGG organism pathway
Organism: Macaca thibetana thibetana (Pere David's macaque) (Eukaryotes > Animals > Mammals > Primates)
Genes are placed on KEGG's reference pathway by orthology. The organism may not use every step.

Interactions and regulation (reference wiring, genes placed by orthology)
  Key: -> activation, -| inhibition, => induced expression, =| repressed expression, --- binding, -+- dissociation, ..> indirect effect, -/- lost interaction, ... state change.
  PDGFRA -> PIK3CA group (PIK3CA, PIK3CB, PIK3CD, PIK3R2, PIK3R1, PIK3R3); GRB2
  GRB2 -> SOS1/SOS2
  SOS1/SOS2 -> HRAS/KRAS/NRAS
  HRAS/KRAS/NRAS -> RAF1
  RAF1 -> MAP2K1/MAP2K2 (phosphorylation)
  MAP2K1/MAP2K2 -> MAPK1/MAPK3 (phosphorylation)
  MAPK1/MAPK3 -> ELK1/126934689 [ELK1]/126944416 [ELK1]; SP1
  PIK3CA group -> Phosphatidylinositol-3,4,5-trisphosphate
  Phosphatidylinositol-3,4,5-trisphosphate -> AKT2/AKT3/AKT1
  AKT2/AKT3/AKT1 -> IKBKG/CHUK/IKBKB (phosphorylation)
  AKT2/AKT3/AKT1 -| the complex of TSC2 + TSC1
  the complex of TSC2 + TSC1 -| RHEB
  RHEB -> MTOR
  MTOR -| EIF4EBP1 (phosphorylation)
  MTOR -> RPS6KB1/126935360 [RPS6KB] (phosphorylation)
  IKBKG/CHUK/IKBKB -> NFKB1/RELA (indirect effect)
  EGFR -> GRB2
  EGFR -> PIK3CA group (indirect effect)
  TNF -> TNFRSF1A
  TNFRSF1A -> the complex of RIPK1 + TRADD + TRAF5 + TRAF2
  the complex of RIPK1 + TRADD + TRAF5 + TRAF2 -> CHUK/IKBKB/IKBKG
  CHUK/IKBKB/IKBKG phosphorylates NFKBIA
  NFKBIA -+- NFKB1/RELA
  NFKB1/RELA => CCL2; CCL5; CXCL8; IL6
  the complex of ITGAV + ITGB3 -> SRC
  SRC -> RAC1 group (RAC1, RAC2, RAC3, 126954326 [RAC1])
  RAC1 group -| RHOA
  CGAS -> Cyclic GMP-AMP
  Cyclic GMP-AMP -> STING1
  STING1 -> TBK1
  TBK1 -> IRF3 (phosphorylation)
  IRF3 => IFNA8 group (IFNA8, IFNA21, 126937598 [IFNA], 126937600 [IFNA], 126937601 [IFNA], 126937602 [IFNA], 126937603 [IFNA], 126937604 [IFNA], 126937605 [IFNA], 126937606 [IFNA], 126937607 [IFNA], 126937608 [IFNA], 126937609 [IFNA], 126937610 [IFNA], 126937611 [IFNA], 126937613 [IFNA], 126947451 [IFNA]); IFNB1
  IL1B -> IL1R1
  IL1R1 -> CHUK/IKBKB/IKBKG (indirect effect)
  GNB1 group (GNB1, GNB2, GNB3, GNB4, GNB5, GNG2, GNG3, GNG4, GNG5, GNG7, GNG8, GNG10, GNG11, GNG12, GNG14, GNG13, GNGT1, GNGT2, 126935723 [GNG5], 126951422 [GNG5], 126955333 [GNG5]) -> PIK3CA group
  AKT2/AKT3/AKT1 -> CHUK/IKBKB/IKBKG (phosphorylation)
  GNAQ/GNA11 -> PLCB3 group (PLCB3, PLCB2, PLCB1, PLCB4)
  PLCB3 group -> D-myo-Inositol 1,4,5-trisphosphate; Diacylglycerol
  D-myo-Inositol 1,4,5-trisphosphate -> ITPR1/ITPR2/ITPR3
  Calcium cation -> CALM2 group (CALM2, CALM3, CALML6, CALML4, CALM1, CALML5, CALML3, 126951481 [CALM], 126961592 [CALM])
  CALM2 group --- PPP3CA group (PPP3CA, PPP3CC, PPP3CB, PPP3R1, PPP3R2)
  PPP3CA group -> NFATC1 group (NFATC1, NFATC2, NFATC3, NFATC4) (dephosphorylation)
  NFATC1 group => CXCL8; PTGS2
  PTGS2 -> Prostaglandin E2 (indirect effect)
  Prostaglandin E2 -> PTGER1 group (PTGER1, PTGER2, PTGER3, PTGER4)
  PTGER1 group -> 126929358 [GNAS]/126929369 [GNAS]; GNAI3 group (GNAI3, GNAI2, GNAI1, GNAO1); GNB1 group
  PIK3CA group -> AKT2/AKT3/AKT1 (indirect effect)
  AKT2/AKT3/AKT1 -| GSK3B
  GSK3B -| CTNNB1
  CTNNB1 => CCND1; MYC
  GNAI3 group -| ADCY1 group (ADCY1, ADCY2, ADCY3, ADCY4, ADCY5, ADCY6, ADCY7, ADCY8, ADCY9)
  ADCY1 group -> PRKACG/PRKACA/PRKACB (indirect effect)
  PRKACG/PRKACA/PRKACB -> CTNNB1 (indirect effect)
  126929358 [GNAS]/126929369 [GNAS] -> ADCY1 group
  GNA12/GNA13 -> ARHGEF1 group (ARHGEF1, ARHGEF11, ARHGEF12, AKAP13)
  ARHGEF1 group -> RHOA
  RHOA -> ROCK1/ROCK2
  ROCK1/ROCK2 -> CTNNB1
  IL6 -> IL6R
  IL6R -> JAK1
  JAK1 -> STAT3
  STAT3 => CCND1; PTGS2; VEGFA
  GNB1 group -> PLCB3 group
  GNB1 group -> RHOA (indirect effect)
  RHOA -> MAP2K6 (indirect effect)
  MAP2K6 -> MAPK11 group (MAPK11, MAPK12, MAPK13, MAPK14)
  MAPK11 group -> CREB1 group (CREB1, ATF2, ATF4, CREB3L4, CREB3L1, CREB3, CREB3L3, CREB3L2, CREB5, ATF6B) (indirect effect)
  126962810 [CXCL12] -> CXCR4
  CXCR4 -> GNB1 group
  PRKACG/PRKACA/PRKACB -> CREB1 group
  Calcium cation -> PRKCA/PRKCB/PRKCG
  PRKCA/PRKCB/PRKCG -> PTK2B (indirect effect)
  PTK2B -> the complex of PTK2 + CRKL/CRK + BCAR1 + PXN
  IL10RA/IL10RB -> JAK1
  the complex of TAP1/TAP2 + TAPBP --- the complex of PDIA3 + CALR
  the complex of PDIA3 + CALR --- 126947251 [MHC1] group (126947251 [MHC1], 126947252 [MHC1], 126953081 [MHC1], 126953085 [MHC1], 126953093 [MHC1], 126953095 [MHC1], 126953097 [MHC1], 126953098 [MHC1], 126953131 [MHC1], 126953169 [MHC1])
  126947251 [MHC1] group --- B2M
  126937619 [CDKN2A] -| MDM2
  MDM2 -| TP53
  TP53 => CDKN1A
  CDKN1A -| the complex of CDK4/CDK6 + CCND1
  the complex of CDK4/CDK6 + CCND1 phosphorylates RB1
  RB1 -+- E2F1/E2F2/E2F3
  CCL5 -> CCR1/CCR3/CCR5
  126937619 [CDKN2A] -| the complex of CDK4/CDK6 + CCND1
  TNFRSF1A --- TRADD
  TRADD -> FADD
  FADD -> CASP8
  CASP8 -> BID; CASP3
  BID -> BAX; BAK1
  BAK1 -> 126932751 [CYC] group (126932751 [CYC], 126936610 [CYC], 126937973 [CYC], 126941401 [CYC], 126942126 [CYC], 126944405 [CYC], 126947125 [CYC], 126949081 [CYC], 126951393 [CYC], 126952962 [CYC], 126961774 [CYC])
  126932751 [CYC] group -> CASP9
  CASP9 -> CASP3
  BAX -> 126932751 [CYC] group
  FASLG -> FAS
  FAS -> FADD

Genes
  PIK3CA (126947557): phosphatidylinositol 4,5-bisphosphate 3-kinase catalytic subunit alpha isoform [K00922; EC 2.7.1.153]
  PIK3CB (126948170): phosphatidylinositol 4,5-bisphosphate 3-kinase catalytic subunit beta isoform [K00922; EC 2.7.1.153]
  PIK3CD (126952893): phosphatidylinositol 4,5-bisphosphate 3-kinase catalytic subunit delta isoform isoform X1 [K00922; EC 2.7.1.153]
  CDK4 (126930400): cyclin-dependent kinase 4 [K02089; EC 2.7.11.22]
  CDK6 (126951304): cyclin-dependent kinase 6 [K02091; EC 2.7.11.22]
  CTNNB1 (126948505): catenin beta 1 [K02105]
  BAX (126943600): apoptosis regulator BAX isoform X1 [K02159]
  CALM2 (126934255): calmodulin-2 [K02183]
  CALM3 (126943484): calmodulin-3 isoform X1 [K02183]
  126951481: calmodulin-1-like [K02183]
  CALML6 (126952282): calmodulin-like protein 6 [K02183]
  CALML4 (126958173): LOW QUALITY PROTEIN: calmodulin-like protein 4 [K02183]
  CALM1 (126959699): calmodulin-1 isoform X1 [K02183]
  126961592: calmodulin-1-like [K02183]
  CALML5 (126962311): calmodulin-like protein 5 [K02183]
  CALML3 (126962328): calmodulin-like protein 3 [K02183]
  CASP3 (126954341): caspase-3 [K02187; EC 3.4.22.56]
  FADD (126935972): FAS-associated death domain protein [K02373]
  NFKB1 (126955390): nuclear factor NF-kappa-B p105 subunit [K02580]
  PIK3R2 (126942202): phosphatidylinositol 3-kinase regulatory subunit beta isoform X1 [K02649]
  PIK3R1 (126956531): phosphatidylinositol 3-kinase regulatory subunit alpha isoform X1 [K02649]
  PIK3R3 (126961422): phosphatidylinositol 3-kinase regulatory subunit gamma isoform X1 [K02649]
  PRKCA (126938340): protein kinase C alpha type isoform X1 [K02677; EC 2.7.11.13]
  HRAS (126935869): GTPase HRas isoform X1 [K02833]
  RIPK1 (126952524): receptor-interacting serine/threonine-protein kinase 1 [K02861; EC 2.7.11.1]
  GSK3B (126949239): glycogen synthase kinase-3 beta isoform X1 [K03083; EC 2.7.11.26]
  SOS1 (126933534): son of sevenless [K03099]
  SOS2 (126958499): son of sevenless [K03099]
  TNF (126953141): tumor necrosis factor isoform X1 [K03156]
  TNFRSF1A (126930443): tumor necrosis factor receptor superfamily member 1A isoform X1 [K03158]
  TRADD (126945020): tumor necrosis factor receptor type 1-associated DEATH domain protein [K03171]
  TRAF2 (126936973): TNF receptor-associated factor 2 [K03173; EC 2.3.2.27]
  CCR1 (126948590): C-C chemokine receptor type 1 [K04176]
  CCR3 (126948591): C-C chemokine receptor type 3 [K04178]
  CCR5 (126948585): C-C chemokine receptor type 5 [K04180]
  CXCR4 (126932241): C-X-C chemokine receptor type 4 isoform X1 [K04189]
  PTGER1 (126942434): prostaglandin E receptor 1 [K04258]
  PTGER2 (126958526): prostaglandin E2 receptor EP2 subtype isoform X1 [K04259]
  PTGER3 (126962978): prostaglandin E receptor 3 [K04260]
  PTGER4 (126956451): prostaglandin E2 receptor EP4 subtype isoform X1 [K04261]
  PRKACG (126937647): cAMP-dependent protein kinase catalytic subunit gamma [K04345; EC 2.7.11.11]
  PRKACA (126942437): cAMP-dependent protein kinase catalytic subunit alpha isoform X1 [K04345; EC 2.7.11.11]
  PRKACB (126963591): cAMP-dependent protein kinase catalytic subunit beta isoform X1 [K04345; EC 2.7.11.11]
  GNA12 (126951492): guanine nucleotide-binding protein subunit alpha-12 [K04346]
  GNG12 (126939573): guanine nucleotide-binding protein G(I)/G(S)/G(O) subunit gamma-12 [K04347]
  GNG14 (126942836): guanine nucleotide-binding protein G(I)/G(S)/G(O) subunit gamma-12 [K04347]
  PPP3CA (126954988): protein phosphatase 3 catalytic subunit alpha isoform X1 [K04348; EC 3.1.3.16]
  PPP3CC (126961264): serine\/threonine-protein phosphatase 2B catalytic subunit gamma isoform isoform X1 [K04348; EC 3.1.3.16]
  PPP3CB (126962430): serine\/threonine-protein phosphatase 2B catalytic subunit beta isoform isoform X1 [K04348; EC 3.1.3.16]
  EGFR (126950202): epidermal growth factor receptor [K04361; EC 2.7.10.1]
  PDGFRA (126954734): platelet-derived growth factor receptor alpha [K04363; EC 2.7.10.1]
  GRB2 (126939255): growth factor receptor-bound protein 2 [K04364]
  RAF1 (126949054): RAF proto-oncogene serine/threonine-protein kinase [K04366; EC 2.7.11.1]
  MAP2K1 (126957976): mitogen-activated protein kinase kinase 1 [K04368; EC 2.7.12.2]
  MAP2K2 (126942673): mitogen-activated protein kinase kinase 2 [K04369; EC 2.7.12.2]
  MAPK1 (126929669): mitogen-activated protein kinase 1 [K04371; EC 2.7.11.24]
  MAPK3 (126944456): mitogen-activated protein kinase 3 isoform X1 [K04371; EC 2.7.11.24]
  ATF4 (126963745): cyclic AMP-dependent transcription factor ATF-4 [K04374]
  126934689: ETS domain-containing protein Elk-1 [K04375]
  126944416: ETS domain-containing protein Elk-1 [K04375]
  ELK1 (126945587): ETS domain-containing protein Elk-1 [K04375]
  MYC (126960612): Myc proto-oncogene protein [K04377]
  IL1R1 (126934234): interleukin-1 receptor type 1 [K04386]
  FASLG (126941397): tumor necrosis factor ligand superfamily member 6 [K04389]
  FAS (126963192): tumor necrosis factor receptor superfamily member 6 isoform X1 [K04390]
  RAC1 (126950508): ras-related C3 botulinum toxin substrate 1 isoform X1 [K04392]
  126954326: ras-related C3 botulinum toxin substrate 1-like [K04392]
  CASP8 (126932110): caspase-8 isoform X1 [K04398; EC 3.4.22.61]
  CASP9 (126929188): LOW QUALITY PROTEIN: caspase-9 [K04399; EC 3.4.22.62]
  MAP2K6 (126939854): mitogen-activated protein kinase kinase 6 [K04433; EC 2.7.12.2]
  CRKL (126929691): C-crk adapter molecule crk [K04438]
  CRK (126938875): C-crk adapter molecule crk [K04438]
  MAPK11 (126929437): p38 MAP kinase [K04441; EC 2.7.11.24]
  MAPK12 (126929447): p38 MAP kinase [K04441; EC 2.7.11.24]
  MAPK13 (126952773): p38 MAP kinase [K04441; EC 2.7.11.24]
  MAPK14 (126952775): p38 MAP kinase [K04441; EC 2.7.11.24]
  NFATC1 (126941512): nuclear factor of activated T-cells, cytoplasmic 1 [K04446]
  ATF2 (126932678): cyclic AMP-dependent transcription factor ATF-2 [K04450]
  TP53 (126939707): cellular tumor antigen p53 isoform X1 [K04451]
  AKT2 (126942032): RAC serine/threonine-protein kinase [K04456; EC 2.7.11.1]
  AKT3 (126943096): RAC serine/threonine-protein kinase [K04456; EC 2.7.11.1]
  AKT1 (126959416): RAC serine/threonine-protein kinase [K04456; EC 2.7.11.1]
  CHUK (126963067): inhibitor of nuclear factor kappa-B kinase subunit alpha [K04467; EC 2.7.11.10]
  CCND1 (126935963): G1/S-specific cyclin-D1 [K04503]
  RHOA (126948741): transforming protein RhoA [K04513]
  ROCK1 (126941287): rho-associated protein kinase 1 isoform X1 [K04514; EC 2.7.11.39]
  IL1B (126933366): interleukin-1 beta [K04519]
  GNAO1 (126943869): guanine nucleotide-binding protein G(o) subunit alpha [K04534]
  GNB1 (126952008): guanine nucleotide-binding protein G(I)/G(S)/G(T) subunit beta-1 [K04536]
  GNB2 (126950415): guanine nucleotide-binding protein G(I)/G(S)/G(T) subunit beta-2 [K04537]
  GNB4 (126947562): guanine nucleotide-binding protein subunit beta-4 [K04538]
  GNB5 (126959042): guanine nucleotide-binding protein subunit beta-5 [K04539]
  GNG3 (126935530): guanine nucleotide-binding protein G(I)/G(S)/G(O) subunit gamma-3 [K04540]
  GNG4 (126942604): guanine nucleotide-binding protein G(I)/G(S)/G(O) subunit gamma-4 [K04541]
  126935723: guanine nucleotide-binding protein G(I)/G(S)/G(O) subunit gamma-5 [K04542]
  126951422: guanine nucleotide-binding protein G(I)/G(S)/G(O) subunit gamma-5 [K04542]
  126955333: guanine nucleotide-binding protein G(I)/G(S)/G(O) subunit gamma-5 [K04542]
  GNG5 (126963646): guanine nucleotide-binding protein G(I)/G(S)/G(O) subunit gamma-5 [K04542]
  GNG7 (126942881): guanine nucleotide-binding protein G(I)/G(S)/G(O) subunit gamma-7 [K04543]
  GNG8 (126943523): guanine nucleotide-binding protein G(I)/G(S)/G(O) subunit gamma-8 [K04544]
  GNG10 (126937751): guanine nucleotide-binding protein G(I)/G(S)/G(O) subunit gamma-10 [K04545]
  GNG11 (126949943): guanine nucleotide-binding protein G(I)/G(S)/G(O) subunit gamma-11 [K04546]
  GNG13 (126944893): guanine nucleotide-binding protein G(I)/G(S)/G(O) subunit gamma-13 [K04547]
  GNGT1 (126949942): guanine nucleotide-binding protein G(T) subunit gamma-T1 [K04548]
  GNGT2 (126939894): guanine nucleotide-binding protein G(I)/G(S)/G(O) subunit gamma-T2 [K04549]
  GNAI3 (126929846): guanine nucleotide-binding protein G(i) subunit alpha [K04630]
  GNAI2 (126948709): guanine nucleotide-binding protein G(i) subunit alpha [K04630]
  GNAI1 (126949885): guanine nucleotide-binding protein G(i) subunit alpha [K04630]
  126929358: guanine nucleotide-binding protein G(s) subunit alpha [K04632]
  126929369: guanine nucleotide-binding protein G(s) subunit alpha [K04632]
  GNAQ (126937577): guanine nucleotide-binding protein G(q) subunit alpha [K04634]
  GNA11 (126942698): guanine nucleotide-binding protein subunit alpha-11 [K04635]
  GNA13 (126938356): guanine nucleotide-binding protein subunit alpha-13 [K04639]
  SP1 (126931105): transcription factor Sp1 isoform X1 [K04684]
  126935360: ribosomal protein S6 kinase beta [K04688; EC 2.7.11.1]
  RPS6KB1 (126939388): ribosomal protein S6 kinase beta [K04688; EC 2.7.11.1]
  STAT3 (126938424): signal transducer and activator of transcription 3 [K04692]
  BID (126929772): BH3 interacting domain death agonist [K04726]
  NFKBIA (126959170): NF-kappa-B inhibitor alpha [K04734]
  RELA (126935358): transcription factor p65 [K04735]
  ITPR1 (126947659): inositol 1,4,5-trisphosphate receptor type 1 isoform X1 [K04958]
  ITPR2 (126930046): inositol 1,4,5-triphosphate receptor type 2 [K04959]
  ITPR3 (126952707): inositol 1,4,5-trisphosphate receptor type 3 [K04960]
  CXCR2 (126932434): C-X-C chemokine receptor type 2 [K05050]
  IL6R (126934004): interleukin-6 receptor subunit alpha isoform X1 [K05055]
  IL10RA (126936047): interleukin-10 receptor subunit alpha [K05134]
  IL10RB (126951667): interleukin-10 receptor subunit beta isoform X1 [K05135]
  IL6 (126950025): interleukin-6 isoform X1 [K05405]
  126939308: C-C motif chemokine 3-like 1 isoform X1 [K05408]
  126939310: C-C motif chemokine 3-like 1 [K05408]
  126939314: C-C motif chemokine 3 isoform X1 [K05408]
  TBK1 (126930857): serine/threonine-protein kinase TBK1 isoform X1 [K05410; EC 2.7.11.10]
  IRF3 (126943112): interferon regulatory factor 3 isoform X1 [K05411]
  126937598: interferon alpha-14 [K05414]
  126937600: interferon alpha-4-like [K05414]
  126937601: interferon alpha-17 [K05414]
  126937602: interferon alpha-17-like [K05414]
  126937603: interferon alpha-17-like [K05414]
  126937604: interferon alpha-17-like [K05414]
  126937605: LOW QUALITY PROTEIN: interferon alpha-10-like [K05414]
  126937606: interferon alpha-10-like [K05414]
  126937607: interferon alpha-1/13-like [K05414]
  126937608: interferon alpha-1/13 [K05414]
  126937609: interferon alpha-1/13-like [K05414]
  126937610: interferon alpha-6 [K05414]
  126937611: interferon alpha-4 [K05414]
  IFNA8 (126937612): interferon alpha-8 [K05414]
  126937613: interferon alpha-2 [K05414]
  IFNA21 (126937615): interferon alpha-21 [K05414]
  126947451: interferon alpha-10-like [K05414]
  IFNB1 (126937702): interferon beta [K05415]
  VEGFA (126952424): vascular endothelial growth factor A isoform X1 [K05448]
  CX3CL1 (126943862): fractalkine isoform X1 [K05508]
  TAP1 (126952703): antigen peptide transporter 1 [K05653; EC 7.4.2.14]
  TAP2 (126952696): antigen peptide transporter 2 [K05654; EC 7.4.2.14]
  SRC (126964210): proto-oncogene tyrosine-protein kinase Src isoform X1 [K05704; EC 2.7.10.2]
  PTK2 (126961367): focal adhesion kinase 1 isoform X1 [K05725; EC 2.7.10.2]
  BCAR1 (126943713): breast cancer anti-estrogen resistance 1 [K05726]
  PXN (126930628): paxillin [K05760]
  PLCB3 (126935554): 1-phosphatidylinositol 4,5-bisphosphate phosphodiesterase beta-3 [K05858; EC 3.1.4.11]
  PLCB2 (126959796): 1-phosphatidylinositol 4,5-bisphosphate phosphodiesterase beta-2 isoform X1 [K05858; EC 3.1.4.11]
  PLCB1 (126964414): 1-phosphatidylinositol 4,5-bisphosphate phosphodiesterase beta-1 isoform X1 [K05858; EC 3.1.4.11]
  PLCB4 (126964415): 1-phosphatidylinositol 4,5-bisphosphate phosphodiesterase beta-4 isoform X1 [K05858; EC 3.1.4.11]
  CREB1 (126933094): cyclic AMP-responsive element-binding protein 1 isoform X1 [K05870]
  PTK2B (126961760): focal adhesion kinase 2 [K05871; EC 2.7.10.2]
  PPP3R1 (126934067): calcineurin subunit B type 1 isoform X1 [K06268]
  PPP3R2 (126937786): calcineurin subunit B type 2 [K06268]
  ITGAV (126933042): integrin alpha-V isoform X1 [K06487]
  ITGB3 (126939509): integrin beta-3 [K06493]
  RB1 (126940411): retinoblastoma-associated protein isoform X1 [K06618]
  E2F3 (126953853): transcription factor E2F3 isoform X1 [K06620]
  126937619: cyclin-dependent kinase inhibitor 2A [K06621]
  CDKN1A (126952813): cyclin-dependent kinase inhibitor 1A [K06625]
  MDM2 (126931704): E3 ubiquitin-protein ligase Mdm2 isoform X1 [K06643; EC 2.3.2.27]
  126947251: class I histocompatibility antigen, Gogo-B*0101 alpha chain-like isoform X1 [K06751]
  126947252: class I histocompatibility antigen, Gogo-B*0103 alpha chain-like [K06751]
  126953081: patr class I histocompatibility antigen, A-126 alpha chain-like isoform X1 [K06751]
  126953085: mamu class I histocompatibility antigen, alpha chain F-like isoform X1 [K06751]
  126953093: class I histocompatibility antigen, Gogo-B*0103 alpha chain-like [K06751]
  126953095: patr class I histocompatibility antigen, B-1 alpha chain-like isoform X1 [K06751]
  126953097: LOW QUALITY PROTEIN: patr class I histocompatibility antigen, B-2 alpha chain-like [K06751]
  126953098: popy class I histocompatibility antigen, alpha chain E isoform X1 [K06751]
  126953131: saoe class I histocompatibility antigen, A alpha chain-like isoform X1 [K06751]
  126953169: patr class I histocompatibility antigen, A-5 alpha chain-like [K06751]
  MTOR (126952739): serine/threonine-protein kinase mTOR [K07203; EC 2.7.11.1]
  EIF4EBP1 (126961225): eukaryotic translation initiation factor 4E binding protein 1 [K07205]
  TSC1 (126936889): tuberous sclerosis 1 [K07206]
  TSC2 (126944570): tuberin isoform X1 [K07207]
  RHEB (126951632): Ras homolog enriched in brain [K07208]
  IKBKB (126960750): inhibitor of nuclear factor kappa-B kinase subunit beta [K07209; EC 2.7.11.10]
  IKBKG (126945470): inhibitor of nuclear factor kappa-B kinase subunit gamma [K07210]
  ARHGEF12 (126936572): rho guanine nucleotide exchange factor 12 isoform X1 [K07532]
  GNB3 (126930448): guanine nucleotide-binding protein G(I)/G(S)/G(T) subunit beta-3 [K07825]
  GNG2 (126958548): guanine nucleotide-binding protein G(I)/G(S)/G(O) subunit gamma-2 [K07826]
  KRAS (126931572): GTPase KRas [K07827]
  NRAS (126930824): GTPase NRas [K07828]
  RAC2 (126963767): Ras-related C3 botulinum toxin substrate 2 [K07860]
  RAC3 (126939124): Ras-related C3 botulinum toxin substrate 3 [K07861]
  ADCY1 (126950155): adenylate cyclase 1 [K08041; EC 4.6.1.1]
  ADCY2 (126956053): adenylate cyclase 2 [K08042; EC 4.6.1.1]
  ADCY3 (126933644): adenylate cyclase 3 [K08043; EC 4.6.1.1]
  ADCY4 (126958798): adenylate cyclase 4 [K08044; EC 4.6.1.1]
  ADCY5 (126949094): adenylate cyclase 5 [K08045; EC 4.6.1.1]
  ADCY6 (126930150): adenylate cyclase 6 [K08046; EC 4.6.1.1]
  ADCY7 (126944901): adenylate cyclase 7 [K08047; EC 4.6.1.1]
  ADCY8 (126961343): adenylate cyclase 8 [K08048; EC 4.6.1.1]
  ADCY9 (126944580): adenylate cyclase 9 [K08049; EC 4.6.1.1]
  B2M (126959890): beta-2-microglobulin [K08055]
  PDIA3 (126959837): protein disulfide-isomerase A3 [K08056; EC 5.3.4.1]
  CALR (126942660): calreticulin [K08057]
  TAPBP (126952750): TAP binding protein (tapasin) [K08058]
  126932751: cytochrome c [K08738]
  126936610: cytochrome c [K08738]
  126937973: cytochrome c [K08738]
  126941401: cytochrome c [K08738]
  126942126: cytochrome c [K08738]
  126944405: cytochrome c [K08738]
  126947125: cytochrome c [K08738]
  126949081: cytochrome c [K08738]
  126951393: cytochrome c [K08738]
  126952962: cytochrome c [K08738]
  126961774: cytochrome c [K08738]
  CREB5 (126950050): cyclic AMP-responsive element-binding protein 5 [K09047]
  CREB3L4 (126934237): cyclic AMP-responsive element-binding protein 3 [K09048]
  CREB3L1 (126935751): cyclic AMP-responsive element-binding protein 3 [K09048]
  CREB3 (126938066): cyclic AMP-responsive element-binding protein 3 [K09048]
  CREB3L3 (126942639): cyclic AMP-responsive element-binding protein 3 [K09048]
  CREB3L2 (126951142): cyclic AMP-responsive element-binding protein 3 [K09048]
  ATF6B (126953217): cyclic AMP-dependent transcription factor ATF-6 beta [K09049]
  E2F2 (126955302): transcription factor E2F2 [K09389]
  TRAF5 (126948771): TNF receptor-associated factor 5 isoform X1 [K09849]
  CXCL8 (126954919): interleukin-8 [K10030]
  126962810: stromal cell-derived factor 1 isoform X1 [K10031]
  JAK1 (126935739): Janus kinase 1 [K11217; EC 2.7.10.2]
  PTGS2 (126950108): prostaglandin-endoperoxide synthase 2 [K11987; EC 1.14.99.1]
  ARHGEF1 (126941747): LOW QUALITY PROTEIN: rho guanine nucleotide exchange factor 1 [K12330]
  ARHGEF11 (126948045): rho guanine nucleotide exchange factor 11 isoform X1 [K12331]
  CCL5 (126939528): C-C motif chemokine 5 [K12499]
  STING1 (126957321): stimulator of interferon genes protein [K12654]
  126939009: C-C motif chemokine 4-like [K12964]
  126939010: C-C motif chemokine 4 [K12964]
  126939311: C-C motif chemokine 4-like [K12964]
  126939312: C-C motif chemokine 4-like [K12964]
  126939313: C-C motif chemokine 4-like [K12964]
  BAK1 (126952802): bcl-2 homologous antagonist/killer [K14021]
  CCL2 (126939582): C-C motif chemokine 2 [K14624]
  AKAP13 (126959059): A-kinase anchor protein 13 isoform X1 [K16529]
  NFATC2 (126964374): nuclear factor of activated T-cells, cytoplasmic 2 [K17332]
  NFATC3 (126944052): nuclear factor of activated T-cells, cytoplasmic 3 [K17333]
  NFATC4 (126958114): nuclear factor of activated T-cells, cytoplasmic 4 [K17334]
  ROCK2 (126933801): rho-associated protein kinase 2 [K17388; EC 2.7.11.39]
  E2F1 (126964352): transcription factor E2F1 [K17454]
  CGAS (126952121): cyclic GMP-AMP synthase [K17834; EC 2.7.7.86]
  PRKCB (126944386): classical protein kinase C beta type [K19662; EC 2.7.11.13]
  PRKCG (126943319): classical protein kinase C gamma type [K19663; EC 2.7.11.13]
  TAPBPL (126930440): tapasin-related protein [K28445]

Name of this pathway: Human cytomegalovirus infection - Macaca thibetana thibetana (Pere David's macaque)
KEGG pathway mthb05163
Class: Human Diseases > Infectious disease: viral

Human cytomegalovirus (HCMV) is an enveloped, double-stranded DNA virus that is a member of beta-herpesvirus family. HCMV is best known for causing significant morbidity and mortality in immunocompromised populations. As with other herpesviruses, HCMV gB and gH/gL envelope glycoproteins are essential for virus entry. HCMV gB could activate the PDGFRA, and induce activation of the oncogenic PI3-K/AKT pathway. Though it is unlikely that HCMV by itself can act as an oncogenic factor, HCMV may have an oncomodulatory role, to catalyze an oncogenic process that has already been initiated. US28, one of the four HCMV-encoded vGPCRs (US27, US28, UL33 and UL78), also has a specific role in the oncomodulatory properties. In addition, HCMV has developed numerous mechanisms for manipulating the host immune system. The virally encoded US2, US3, US6 and US11 gene products all interfere with major histocompatibility complex (MHC) class I antigen presentation. HCMV encodes several immediate early (IE) antiapoptotic proteins (IE1, IE2, vMIA and vICA). These proteins might avoid immune clearance of infected tumor cells by cytotoxic lymphocytes and NK cells.
